Methionine biosynthesis in Spiroplasma chrysopicola DF-1

Genome GCF_000400935.1 (Mycoplasmota); 1 of 10 orthologous groups present.

- MetK, S-adenosylmethionine synthetase (COG0192; EC 2.5.1.6): SCHRY_RS00530 (WP_016338518.1, 382 aa)
Not found in this genome: ThrA (COG0460), MetA (COG1897), MetC (COG0626), MET2 (COG2021), MET17 (COG2873), MetE (COG0620), MetH1 (COG0646), MetH2 (COG1410), MetK2 (COG1812)
